One subsystem of 2021364.4 (emmamglass/Gardnerella_Pangenome), a genome-scale metabolic model of Bifidobacteriaceae bacterium N170: 3 reactions and 5 genes.
The model file names no subsystems; reactions are grouped by the subsystem or pathway that their identifiers have in BiGG, VMH, KEGG or MetaCyc, so a group may be only a fragment of its pathway.
Gene identifiers with a prefix, such as hae:halTADL_3051, appear to be sequence matches in KEGG and can belong to other species.

- 10-Formyltetrahydrofolate + H2O ⇌ Formate + H+ + Tetrahydrofolate in the cytosol. Formyltetrahydrofolate Hydrolase (EC 3.5.1.10), encoded by hae:halTADL_3051.
- 2-Phosphoglycolate + H2O → Glycolate + Phosphate in the cytosol. Phosphoglycolate Phosphatase, Glyoxysomal (EC 3.1.3.18), encoded by acac:EYQ97_09225 or cgy:CGLY_10085 or gvh:HMPREF9231_0751.
- 1,2-Ethanediol + NAD ⇌ NADH + H+ + Glycolaldehyde in the cytosol. 1,2-Ethanediol:Nad+ Oxidoreductase (EC 1.1.1.77), encoded by gvh:HMPREF9231_0868.

Genes: hae:halTADL_3051, acac:EYQ97_09225, cgy:CGLY_10085, gvh:HMPREF9231_0751, gvh:HMPREF9231_0868

Subsystem: Glyoxylate and dicarboxylate metabolism